Pathway: Exopolysaccharide biosynthesis - Corynebacterium aquatimens
KEGG pathway caqm00543
Organism: Corynebacterium aquatimens (Prokaryotes > Bacteria > Actinomycetota > Corynebacterium)
Projected from a reference pathway through KEGG orthologs, so not all of it need apply to this organism.
Class: Metabolism > Glycan biosynthesis and metabolism

Genes
wecA (CAQUA_06925): Decaprenyl-phosphate N-acetylglucosaminephosphotransferase [K02851; EC 2.7.8.33, 2.7.8.35]
cysE (CAQUA_02335): Serine acetyltransferase [K00640; EC 2.3.1.30]
